Organism: Fusarium pseudoanthophilum. Proteins placed by automatic annotation (unreviewed entries).

Sub-pathway: L-homocysteine from S-adenosyl-L-homocysteine
Step 1 of 1: adenosylhomocysteinase (EC 3.13.2.1). Genes: FPANT_486 (A0A8H5Q6R4)
  S-adenosyl-L-homocysteine + H2O = L-homocysteine + adenosine [RHEA:21708]

Pathway: L-homocysteine biosynthesis (amino-acid biosynthesis) in Fusarium pseudoanthophilum.
